Organism: Zoysia japonica ssp. nagirizaki
Source: MapMan bin assignment (PLAZA 5.0)

Subgroup 1 (1):
Zjn_sc00023.1.g01100.1.am.mk

MapMan bin: Protein modification > phosphorylation > TKL protein kinase superfamily > URK kinase families
Identifier: 18.4.1.29
Parent bin: Protein modification > phosphorylation > TKL protein kinase superfamily
Child terms with annotated genes: Protein modification > phosphorylation > TKL protein kinase superfamily > URK kinase families > protein kinase (URK-3) (1)
